Terpenoid backbone biosynthesis in Marinobacter sp. BSs20148
Subsystem of Path2Models BMID000000142229, a genome-scale metabolic model of Marinobacter sp. BSs20148. It holds 15 reactions and 15 genes.
The model assigns no subsystems; reactions are grouped by the KEGG pathway of their KEGG reaction, so a group may be only a fragment of its pathway. Arrows are two-way because the pipeline did not curate directions.

- CoA + acetoacetyl-CoA(4-) ⇌ 2 acetyl-CoA(4-) in the intracellular. Acetyl-CoA:acetyl-CoA C-acetyltransferase (EC 2.3.1.16, 2.3.1.9), encoded by MRBBS_2574 or MRBBS_3167 or MRBBS_3171 or MRBBS_3216.
- H(+) + pyruvate + D-glyceraldehyde 3-phosphate ⇌ CO(2) + 1-deoxy-D-xylulose 5-phosphate(2-) in the intracellular. 1-Deoxy-D-xylulose-5-phosphate pyruvate-lyase (carboxylating) (EC 2.2.1.7), encoded by MRBBS_0787.
- H(+) + CO(2) + ADP + Isopentenyl diphosphate + phosphate ⇌ ATP + (R)-Mevalonate-5-diphosphate in the intracellular. ATP:(R)-5-diphosphomevalonate carboxy-lyase (adding ATP; isopentenyl-diphosphate-forming) (EC 4.1.1.33), encoded by MRBBS_1939.
- H(+) + NADPH + 1-deoxy-D-xylulose 5-phosphate(2-) ⇌ 2-C-methyl-D-erythritol 4-phosphate(2-) + NADP(+) in the intracellular. 1-Deoxy-D-xylulose-5-phosphate isomeroreductase (EC 1.1.1.267), encoded by MRBBS_1160.
- H(+) + diphosphate(3-) + 4-CDP-2-C-methyl-D-erythritol(2-) ⇌ H(+) + 2-C-methyl-D-erythritol 4-phosphate(2-) + CTP(3-) in the intracellular. CTP: 2-C-Methyl-D-erythritol 4-phosphate cytidylyltransferase (EC 2.7.7.60), encoded by MRBBS_1433.
- Dimethylallyl diphosphate + H2O + NADP(+) ⇌ H(+) + NADPH + 1-hydroxy-2-methyl-2-(E)-butenyl 4-diphosphate in the intracellular. dimethyallyl diphosphate:NADP+ oxidoreductase (EC 1.17.1.2), encoded by MRBBS_0727.
- H(+) + 2-C-methyl-D-erythritol 2,4-cyclic diphosphate(2-) + 2 reduced ferredoxin ⇌ 2 oxidized ferredoxin + H2O + 1-hydroxy-2-methyl-2-(E)-butenyl 4-diphosphate in the intracellular. (E)-4-hydroxy-3-methylbut-2-en-1-yl-diphosphate:oxidized ferredoxin oxidoreductase (hydrating) (EC 1.17.7.1), encoded by MRBBS_1678.
- Dimethylallyl diphosphate + H2O + NAD(+) ⇌ H(+) + NADH(2-) + 1-hydroxy-2-methyl-2-(E)-butenyl 4-diphosphate in the intracellular. R08210 (EC 1.17.1.2), encoded by MRBBS_0727.
- H2O + NADP(+) + Isopentenyl diphosphate ⇌ H(+) + NADPH + 1-hydroxy-2-methyl-2-(E)-butenyl 4-diphosphate in the intracellular. isopentenyl-diphosphate:NAD(P)+ oxidoreductase (EC 1.17.1.2), encoded by MRBBS_0727.
- H2O + NAD(+) + Isopentenyl diphosphate ⇌ H(+) + NADH(2-) + 1-hydroxy-2-methyl-2-(E)-butenyl 4-diphosphate in the intracellular. isopentenyl-diphosphate:NAD+ oxidoreductase (EC 1.17.1.2), encoded by MRBBS_0727.
- H(+) + 4-CDP-2-C-methyl-D-erythritol 2-phosphate + ADP ⇌ 4-CDP-2-C-methyl-D-erythritol(2-) + ATP in the intracellular. ATP:4-(Cytidine 5'-diphospho)-2-C-methyl-D-erythritol 2-phosphotransferase (EC 2.7.1.148), encoded by MRBBS_0856.
- 4-CDP-2-C-methyl-D-erythritol 2-phosphate ⇌ 2-C-methyl-D-erythritol 2,4-cyclic diphosphate(2-) + CMP in the intracellular. 2-Phospho-4-(cytidine 5'-diphospho)-2-C-methyl-D-erythritol CMP-lyase (cyclizing) (EC 4.6.1.12), encoded by MRBBS_1434.
- Dimethylallyl diphosphate ⇌ Isopentenyl diphosphate in the intracellular. Isopentenyl-diphosphate delta3-delta2-isomerase (EC 5.3.3.2), encoded by MRBBS_1943.
- Farnesyl diphosphate + 8 Isopentenyl diphosphate ⇌ 8 diphosphate(3-) + Undecaprenyl diphosphate in the intracellular. (2E,6E)-farnesyl-diphosphate:isopentenyl-diphosphate cistransferase (adding 8 isopentenyl units) (EC 2.5.1.31), encoded by MRBBS_1158.
- Farnesyl diphosphate + 5 Isopentenyl diphosphate ⇌ 5 diphosphate(3-) + all-trans-Octaprenyl diphosphate in the intracellular. (2E,6E)-farnesyl-diphosphate:isopentenyl-diphosphate farnesyltranstransferase (adding 5 isopentenyl units) (EC 2.5.1.90), encoded by MRBBS_0716.

Genes: MRBBS_2574, MRBBS_3167, MRBBS_3171, MRBBS_3216, MRBBS_0787, MRBBS_1160, MRBBS_1433, MRBBS_0856, MRBBS_1434, MRBBS_1678, MRBBS_0727, MRBBS_1943, MRBBS_1939, MRBBS_1158, MRBBS_0716